EMBL GEMs Geodermatophilus soli DSM 45843: Membrane Metabolism
Organism: Geodermatophilus soli DSM 45843
9 reactions and 1 gene.
The model file names no subsystems; reactions are grouped by the subsystem or pathway that their identifiers have in BiGG, VMH, KEGG or MetaCyc, so a group may be only a fragment of its pathway.

1. FASm220
   3 H+ + (S)-Methylmalonyl-CoA + 2 NADPH + Arachidic acid → CO2 + CoA + H2O + 2 NADP+ + Methyl behenic acid  (cytosol)
   Genes: WP_091244933.1

2. FASm240
   3 H+ + (S)-Methylmalonyl-CoA + 2 NADPH + Methyl behenic acid → CO2 + CoA + H2O + 2 NADP+ + Dimethyl lignoceric acid  (cytosol)
   Genes: WP_091244933.1

3. FASm260
   3 H+ + (S)-Methylmalonyl-CoA + 2 NADPH + Dimethyl lignoceric acid → CO2 + CoA + H2O + 2 NADP+ + Tri-methyl hexacosanoate  (cytosol)
   Genes: WP_091244933.1

4. FASm280
   3 H+ + (S)-Methylmalonyl-CoA + 2 NADPH + Tri-methyl hexacosanoate → CO2 + CoA + H2O + 2 NADP+ + Tetra-methyl octacosanoate  (cytosol)
   Genes: WP_091244933.1

5. PDIMAS
   2 H+ + 2 Tetra-methyl octacosanoate + Phthiocerol A → 2 H2O + Phthiocerol dimycocerosate A (Mtb)  (cytosol)

6. PREPTHS
   14 H+ + 2 Malonyl-CoA + 2 (S)-Methylmalonyl-CoA + 10 NADPH + Eicosanoyl-ACP (n-C20:0) → 2 CO2 + 4 CoA + 5 H2O + 10 NADP+ + Phthiocerol precursor bound ACP  (cytosol)

7. PREPHACPH
   H2O + Phthiocerol precursor bound ACP → Acyl carrier protein + H+ + Phthiocerol precursor  (cytosol)

8. PHTHDLS
   H+ + Phthiocerol precursor → CO2 + Phthiodolone  (cytosol)

9. PHTHS
   S-Adenosyl-L-methionine + NADPH + Phthiodolone → S-Adenosyl-L-homocysteine + NADP+ + Phthiocerol A  (cytosol)